Aromatic Compound degradation in Caballeronia concitans
Subsystem of EMBL GEMs Caballeronia concitans, a genome-scale metabolic model of Caballeronia concitans. It holds 5 reactions and 4 genes.
The model file names no subsystems; reactions are grouped by the subsystem or pathway that their identifiers have in BiGG, VMH, KEGG or MetaCyc, so a group may be only a fragment of its pathway.

1. Benzoylsuccinyl-CoA thiolase (BSCT)
   CoA + 4 H+ + O-Succinylbenzoyl-CoA ⇌ Succinyl-CoA + Benzoyl-CoA  (cytosol)

2. Succinyl:benzoate CoA transferase (SUCBZT1)
   4 H+ + Succinyl-CoA + Benzoate ⇌ Succinate + Benzoyl-CoA  (cytosol)

3. Succinyl:4-hydroxybenzoate CoA transferase (SUCBZT2)
   4-Hydroxybenzoate + Succinyl-CoA ⇌ Succinate + 4 hydroxybenoyl CoA  (cytosol)

4. 4-hydroxybenzoylCoA reducatse (4HBZR)
   6 H+ + 4 hydroxybenoyl CoA + Ferredoxin (reduced form 4:2) → H2O + Benzoyl-CoA + Ferredoxin (oxidized form 4:2)  (cytosol)
   Genes: WP_040049714.1 and WP_040051999.1 and WP_040052879.1

5. VNDH 2 (VNDH_2), EC 1.2.1.64
   H2O + NAD+ + 4-Hydroxybenzaldehyde → 4-Hydroxybenzoate + 2 H+ + NADH  (cytosol)
   Genes: WP_040050053.1

Genes: WP_040049714.1, WP_040051999.1, WP_040052879.1, WP_040050053.1